Na+-translocating NADH dehydrogenase in Marinagarivorans cellulosilyticus GE09

Genome GCF_021655555.1 (Gammaproteobacteria); 7 of 7 orthologous groups present.

- NqrA, Na+-transporting NADH:ubiquinone oxidoreductase, subunit NqrA (COG1726; EC 7.2.1.1): MARGE09_RS04535 (WP_236986166.1, 446 aa)
- NqrB, Na+-transporting NADH:ubiquinone oxidoreductase, subunit NqrB (COG1805; EC 7.2.1.1): MARGE09_RS04540 (WP_236986167.1, 399 aa)
- NqrC, Na+-transporting NADH:ubiquinone oxidoreductase, subunit NqrC (COG2869; EC 7.2.1.1): MARGE09_RS04545 (WP_236986168.1, 257 aa)
- NqrD, Na+-transporting NADH:ubiquinone oxidoreductase, subunit NqrD (COG1347; EC 7.2.1.1): MARGE09_RS04550 (WP_236986169.1, 220 aa)
- NqrE, Na+-transporting NADH:ubiquinone oxidoreductase, subunit NqrE (COG2209; EC 7.2.1.1): MARGE09_RS04555 (WP_236986170.1, 202 aa)
- NqrF, Na+-transporting NADH:ubiquinone oxidoreductase, subunit NqrF (COG2871; EC 7.2.1.1): MARGE09_RS04560 (WP_236986171.1, 407 aa)
- NqrM, Na+-NQR maturation protein NqrM (COG2991): MARGE09_RS04570 (WP_236986173.1, 77 aa)
